MapMan bin: Vesicle trafficking > post-Golgi trafficking > vesicle tethering > RAB-GTPase activities > B-class RAB GTPase
Species: Glycine max
Database: MapMan bin assignment (PLAZA 5.0)
Identifier: 22.3.4.1.2
Parent bin: Vesicle trafficking > post-Golgi trafficking > vesicle tethering > RAB-GTPase activities

Genes assigned to this bin (4):
- LOC100790031 (ras-related protein RABB1b)
- LOC100797461 (ras-related protein RABB1b-like)
- RAB2 (guanine nucleotide regulatory protein)
- LOC100784816 (ras-related protein RABB1c)
